Organism: Citrus unshiu. Proteins placed by automatic annotation (unreviewed entries).

Sub-pathway: protein N(6)-(lipoyl)lysine from octanoyl-[acyl-carrier-protein]
Step 2 of 2: lipoyl synthase (EC 2.8.1.8). Genes: LIP1P (CUMW_104950, A0A2H5P5Z4)
  [[Fe-S] cluster scaffold protein carrying a second [4Fe-4S](2+) cluster] + N(6)-octanoyl-L-lysyl-[protein] + 2 oxidized [2Fe-2S]-[ferredoxin] + 2 S-adenosyl-L-methionine + 4 H(+) = [[Fe-S] cluster scaffold protein] + N(6)-[(R)-dihydrolipoyl]-L-lysyl-[protein] + 4 Fe(3+) + 2 hydrogen sulfide + 2 5'-deoxyadenosine + 2 L-methionine + 2 reduced [2Fe-2S]-[ferredoxin] [RHEA:16585]

Not placed at a step:
Other members. Genes: CUMW_122860 (A0A2H5PC33), CUMW_122870 (A0A2H5PC49)

Pathway: protein lipoylation via endogenous pathway (protein modification) in Citrus unshiu.
